MapMan bin: Cell cycle organisation > mitosis and meiosis > meiotic recombination > meiotic crossover > FANCM-MHF DNA remodeling complex > component MHF2
Species: Oryza sativa Kitaake
Database: MapMan bin assignment (PLAZA 5.0)
Identifier: 13.3.5.5.4.3
Parent bin: Cell cycle organisation > mitosis and meiosis > meiotic recombination > meiotic crossover > FANCM-MHF DNA remodeling complex

Genes assigned to this bin (1):
- OsKitaake04g172500
